Organism: Olea europaea
Source: MapMan bin assignment (PLAZA 5.0)

Genes assigned to this bin (1):
- Oeu006064.1

MapMan bin: Cellular respiration > oxidative phosphorylation > cytochrome c reductase complex > component QCR10
Identifier: 2.4.3.9
Parent bin: Cellular respiration > oxidative phosphorylation > cytochrome c reductase complex
